Organism: Mesobacillus selenatarsenatis SF-1. Proteins placed by automatic annotation (unreviewed entries).

Sub-pathway: XMP from xanthine
Step 1 of 1: xanthine phosphoribosyltransferase (EC 2.4.2.22). Genes: xpt (SAMD00020551_1316, A0A0A8WZR6)
  XMP + diphosphate = xanthine + 5-phospho-alpha-D-ribose 1-diphosphate [RHEA:10800]

Pathway: XMP biosynthesis via salvage pathway (purine metabolism) in Mesobacillus selenatarsenatis SF-1.
